# Cysteine and methionine metabolism - Intestinibacter bartlettii
KEGG pathway ibr00270
Organism: Intestinibacter bartlettii (Prokaryotes > Bacteria > Clostridia > Intestinibacter)
Genes are placed on KEGG's reference pathway by orthology. The organism may not use every step.
Only part of this genome's gene assignments is listed here.
Class: Metabolism > Amino acid metabolism

## Cysteine biosynthesis, serine => cysteine (module M00021, complete in this genome)
Step 1: L-Serine <=> O-Acetyl-L-serine. L-Serine + Acetyl-CoA <=> O-Acetyl-L-serine + CoA (R00586, EC 2.3.1.30). Catalysed by serine O-acetyltransferase: cysE (NQ514_07345).
Step 2: O-Acetyl-L-serine + Hydrogen sulfide => L-Cysteine. O-Acetyl-L-serine + Hydrogen sulfide <=> L-Cysteine + Acetate (R00897, EC 2.5.1.47). Catalysed by cysteine synthase: cysK (NQ514_02840), cysK (NQ514_07340).

## Methionine biosynthesis, aspartate => homoserine => methionine (module M00017, partly present)
Step 1: L-Aspartate => 4-Phospho-L-aspartate. ATP + L-Aspartate <=> ADP + 4-Phospho-L-aspartate (R00480, EC 2.7.2.4). Catalysed by aspartate kinase: dapG (NQ514_06815), NQ514_07745.
Step 2: 4-Phospho-L-aspartate => L-Aspartate 4-semialdehyde. L-Aspartate 4-semialdehyde + Orthophosphate + NADP+ <=> 4-Phospho-L-aspartate + NADPH + H+ (R02291, EC 1.2.1.11). Catalysed by aspartate-semialdehyde dehydrogenase: NQ514_03610.
Step 3: L-Aspartate 4-semialdehyde <=> L-Homoserine. L-Homoserine + NAD+ <=> L-Aspartate 4-semialdehyde + NADH + H+ (R01773, EC 1.1.1.3). Catalysed by homoserine dehydrogenase: NQ514_08990. Alternatively: L-Homoserine + NADP+ <=> L-Aspartate 4-semialdehyde + NADPH + H+ (R01775, EC 1.1.1.3). Catalysed by homoserine dehydrogenase: NQ514_08990.
Step 4: L-Homoserine <=> O-Succinyl-L-homoserine. Succinyl-CoA + L-Homoserine <=> CoA + O-Succinyl-L-homoserine (R01777, EC 2.3.1.46). Catalysed by homoserine O-succinyltransferase/O-acetyltransferase: metA (NQ514_07665).
Step 5: O-Succinyl-L-homoserine => L-Cystathionine. Reaction R03260.
Step 6: From the product of step 3: L-Homoserine => O-Phospho-L-homoserine. ATP + L-Homoserine <=> ADP + O-Phospho-L-homoserine (R01771, EC 2.7.1.39). Catalysed by homoserine kinase: thrB (NQ514_07425).
Step 7: O-Phospho-L-homoserine => L-Cystathionine. Reaction R13363.
Step 8: L-Cystathionine => L-Homocysteine. Reaction R01286.
Step 9: L-Homocysteine => L-Methionine. 5-Methyltetrahydrofolate + L-Homocysteine <=> Tetrahydrofolate + L-Methionine (R00946, EC 2.1.1.13). Catalysed by 5-methyltetrahydrofolate--homocysteine methyltransferase: NQ514_00655, NQ514_08290, NQ514_13490.

## Cysteine biosynthesis, methionine => cysteine (module M00609, partly present)
Step 1: L-Methionine => S-Adenosyl-L-methionine. Orthophosphate + Diphosphate + S-Adenosyl-L-methionine <=> ATP + L-Methionine + H2O (R00177, EC 2.5.1.6). Catalysed by S-adenosylmethionine synthetase: metK (NQ514_02120).
Step 2: S-Adenosyl-L-methionine => S-Adenosyl-L-homocysteine. Reaction R10404.
Step 3: S-Adenosyl-L-homocysteine => S-Ribosyl-L-homocysteine. S-Adenosyl-L-homocysteine + H2O <=> S-Ribosyl-L-homocysteine + Adenine (R00194, EC 3.2.2.9). Catalysed by adenosylhomocysteine nucleosidase: NQ514_10615.
Step 4: S-Ribosyl-L-homocysteine => L-Homocysteine. S-Ribosyl-L-homocysteine <=> (S)-4,5-Dihydroxypentane-2,3-dione + L-Homocysteine (R01291, EC 4.4.1.21). Catalysed by S-ribosylhomocysteine lyase: NQ514_00665.
Step 5: L-Homocysteine => L-Cystathionine. Reaction R10305.
Step 6: L-Cystathionine <=> L-Cysteine. Reaction R01001.

## Further reactions
  5'-Methylthioadenosine => 5-Methylthio-D-ribose. 5'-Methylthioadenosine + H2O <=> Adenine + 5-Methylthio-D-ribose (R01401, EC 3.2.2.9). Catalysed by adenosylhomocysteine nucleosidase: NQ514_10615.
  5'-Methylthioadenosine => S-Methyl-5-thio-D-ribose 1-phosphate. 5'-Methylthioadenosine + Orthophosphate <=> Adenine + S-Methyl-5-thio-D-ribose 1-phosphate (R01402, EC 2.4.2.28). Catalysed by purine-nucleoside/S-methyl-5'-thioadenosine phosphorylase / adenosine deaminase: pgeF (NQ514_10730).
  4-Methylthio-2-oxobutanoic acid => L-Methionine. 4-Methylthio-2-oxobutanoic acid + L-Glutamate <=> L-Methionine + 2-Oxoglutarate (R07396, EC 2.6.1.57). Catalysed by aromatic-amino-acid transaminase: NQ514_11080.
  L-Methionine => Methanethiol. L-Methionine + H2O <=> Methanethiol + Ammonia + 2-Oxobutanoate (R00654, EC 4.4.1.11). Catalysed by methionine-gamma-lyase: megL (NQ514_02800).
  Methanethiol => L-Methionine. O-Acetyl-L-homoserine + Methanethiol <=> L-Methionine + Acetate (R00651, EC 2.5.1.49). Catalysed by O-acetylhomoserine (thiol)-lyase: NQ514_02835, NQ514_10835.
  L-Homoserine => O-Acetyl-L-homoserine. Acetyl-CoA + L-Homoserine <=> CoA + O-Acetyl-L-homoserine (R01776, EC 2.3.1.31). Catalysed by homoserine O-succinyltransferase/O-acetyltransferase: metA.
  O-Acetyl-L-homoserine => L-Homocysteine. O-Acetyl-L-homoserine + Hydrogen sulfide <=> L-Homocysteine + Acetate (R01287, EC 2.5.1.49). Catalysed by O-acetylhomoserine (thiol)-lyase: NQ514_02835, NQ514_10835.
  O-Acetyl-L-homoserine => L-Homocysteine. O-Acetyl-L-homoserine + Thiosulfate + Thioredoxin + H+ <=> L-Homocysteine + Sulfite + Thioredoxin disulfide + Acetate (R02026). Catalysed by O-acetylhomoserine (thiol)-lyase: NQ514_02835, NQ514_10835.
  3-Sulfino-L-alanine <=> L-Alanine + Sulfur dioxide (R00863, EC 4.1.1.12). Catalysed by aspartate 4-decarboxylase: aspD (NQ514_13205).
  3-Sulfino-L-alanine => 3-Sulfinylpyruvate. 3-Sulfino-L-alanine + 2-Oxoglutarate <=> 3-Sulfinylpyruvate + L-Glutamate (R02619, EC 2.6.1.1). Catalysed by aspartate aminotransferase: NQ514_01860, NQ514_06870.
  Mercaptopyruvate => 3-Mercaptolactate. 3-Mercaptolactate + NAD+ <=> Mercaptopyruvate + NADH + H+ (R03104, EC 1.1.1.27). Catalysed by L-lactate dehydrogenase: NQ514_07580.
  L-Cysteine <=> Mercaptopyruvate. L-Cysteine + 2-Oxoglutarate <=> Mercaptopyruvate + Glutamate (R00896, EC 2.6.1.1). Catalysed by aspartate aminotransferase: NQ514_01860, NQ514_06870.
  L-Cysteate <=> 3-Sulfopyruvate. L-Cysteate + 2-Oxoglutarate <=> 3-Sulfopyruvate + L-Glutamate (R02433, EC 2.6.1.1). Catalysed by aspartate aminotransferase: NQ514_01860, NQ514_06870.
  L-Serine => Dehydroalanine. L-Serine <=> Dehydroalanine + H2O (R00590, EC 4.3.1.17). Catalysed by L-serine dehydratase: NQ514_03615.
  3-Phosphonooxypyruvate <=> 3-Phospho-D-glycerate. 3-Phospho-D-glycerate + NAD+ <=> 3-Phosphonooxypyruvate + NADH + H+ (R01513, EC 1.1.1.95). Catalysed by D-3-phosphoglycerate dehydrogenase / 2-oxoglutarate reductase: NQ514_12140.
  O-Phospho-L-serine => L-Cysteine. O-Phospho-L-serine + Hydrogen sulfide <=> L-Cysteine + Orthophosphate (R07274, EC 2.5.1.47). Catalysed by cysteine synthase: cysK.

## Modules complete in this genome
  Cysteine biosynthesis, serine => cysteine (M00021)
